EMBL GEMs Anaerovibrio lipolyticus DSM 3074: Transport, Outer Membrane
Organism: Anaerovibrio lipolyticus DSM 3074
14 reactions and 6 genes.
The model file names no subsystems; reactions are grouped by the subsystem or pathway that their identifiers have in BiGG, VMH, KEGG or MetaCyc, so a group may be only a fragment of its pathway.

1. 2-oxobutanoate transport via diffusion (extracellular to periplasm) (2OBUTtex)
   2-Oxobutanoate [extracellular space] <=> 2-Oxobutanoate [periplasm]
   Genes: WP_080325798.1

2. 4-Hydroxybenzoate transport (extracellular) (4HBZtex)
   4-Hydroxybenzoate [extracellular space] <=> 4-Hydroxybenzoate [periplasm]
   Genes: WP_080325798.1

3. Arsenate transporter (extracellular to periplasm) (ASO4tex)
   Arsenate [extracellular space] <=> Arsenate [periplasm]
   Genes: WP_080325798.1

4. Benzoate transport via diffusion (extracellular to periplasm) (BZtex)
   Benzoate [extracellular space] <=> Benzoate [periplasm]
   Genes: WP_080325798.1

5. Guanine transport via diffusion (extracellular to periplasm) (GUAtex)
   Guanine [extracellular space] <=> Guanine [periplasm]
   Genes: WP_080325798.1

6. KDO(2)-lipid IV A transport via vector (periplasm to extracellular) (K2L4Atex)
   KDO(2)-lipid IV(A) [periplasm] => KDO(2)-lipid IV(A) [extracellular space]

7. Oxalate:Formate antiporter (extracellular to periplasm) (OXFOtex)
   Oxalate [extracellular space] <=> Oxalate [periplasm]
   Genes: WP_080325798.1

8. Protoheme transport irreversible out via diffusion (periplasm to extracellular) (PHEMEtiex)
   Protoheme [periplasm] => Protoheme [extracellular space]

9. Salmochelin S4 Fe III transport via ton system extracellular (SALCHS4FEtonex)
   H+ [periplasm] + Salmochelin-S4-Fe-III [extracellular space] => H+ [cytosol] + Salmochelin-S4-Fe-III [periplasm]

10. Toluene  outer membrane porin transport (TOLtex)
   Toluene [extracellular space] <=> Toluene [periplasm]
   Genes: WP_080325798.1

11. Novobiocin transport via diffusion (extracellular to periplasm) (NOVBCNtex)
   Novobiocin [extracellular space] <=> Novobiocin [periplasm]
   Genes: none (spontaneous)

12. Novobiocin transport via TolC system (NOVBCNtpp)
   H+ [periplasm] + Novobiocin [periplasm] => H+ [cytosol] + Novobiocin [extracellular space]
   Genes: (WP_039209360.1 and WP_080325350.1 and WP_080326198.1) or (WP_080325350.1 and WP_080325733.1 and WP_080326198.1) or (WP_080325733.1 and WP_080326174.1 and WP_080326198.1)

13. Rifampin transport via diffusion (extracellular to periplasm) (RFAMPtex)
   Rifampin [extracellular space] <=> Rifampin [periplasm]
   Genes: none (spontaneous)

14. Rifampin transport via TolC system (RFAMPtpp)
   H+ [periplasm] + Rifampin [periplasm] => H+ [cytosol] + Rifampin [extracellular space]
   Genes: (WP_039209360.1 and WP_080325350.1 and WP_080326198.1) or (WP_080325350.1 and WP_080325733.1 and WP_080326198.1) or (WP_080325733.1 and WP_080326174.1 and WP_080326198.1)